# Quorum sensing - Cellulophaga baltica NN016038
KEGG pathway cbal02024
Organism: Cellulophaga baltica NN016038 (Prokaryotes > Bacteria > Bacteroidota > Cellulophaga)
Genes are placed on KEGG's reference pathway by orthology. The organism may not use every step.
Class: Cellular Processes > Cellular community - prokaryotes

Genes
M667_09125: anthranilate synthase [K01657; EC 4.1.3.27]
M667_09120: anthranilate synthase subunit II [K01658; EC 4.1.3.27]
M667_19000: hypothetical protein [K20276]
M667_13305: hypothetical protein [K20276]
M667_19010: hypothetical protein [K20276]
M667_19045: hypothetical protein [K20276]
M667_03440: hypothetical protein [K20276]
M667_13145: transporter [K20276]
M667_18270: AMP-dependent synthetase [K01897; EC 6.2.1.3]
M667_17745: riboflavin biosynthesis protein RibD [K11752; EC 3.5.4.26, 1.1.1.193]
M667_12500: hypothetical protein [K09936]
M667_00655: RND transporter [K18139]
M667_04085: membrane protein [K18139]
M667_05650: peptidase C39 [K20344]
M667_05670: secretion protein HlyD [K20345]
M667_10405: membrane protein [K03217]
M667_00425: preprotein translocase subunit SecD [K12257]
M667_09230: preprotein translocase subunit SecE [K03073]
M667_02335: preprotein translocase subunit SecG [K03075]
M667_00940: preprotein translocase subunit SecY [K03076]
M667_19185: preprotein translocase [K03210]
secA (M667_10530): preprotein translocase subunit SecA [K03070; EC 7.4.2.8]
M667_09505: cell division protein FtsY [K03110]
M667_00825: signal recognition particle [K03106; EC 3.6.5.4]
